Pyridoxine 5'-phosphate biosynthesis in Nonlabens ponticola

Class: Cofactor biosynthesis. Proteins placed by automatic annotation (unreviewed entries).

Sub-pathway: pyridoxine 5'-phosphate from D-erythrose 4-phosphate
Step 3 of 5: phosphoserine transaminase (EC 2.6.1.52). Genes: serC (EJ995_09590, A0A3S9MZC4)
  O-phospho-L-serine + 2-oxoglutarate = 3-phosphooxypyruvate + L-glutamate [RHEA:14329]
  4-(phosphooxy)-L-threonine + 2-oxoglutarate = (R)-3-hydroxy-2-oxo-4-phosphooxybutanoate + L-glutamate [RHEA:16573]
Step 5 of 5: pyridoxine 5'-phosphate synthase (EC 2.6.99.2). Genes: pdxJ (EJ995_01615, A0A3S9MV12)
  3-amino-2-oxopropyl phosphate + 1-deoxy-D-xylulose 5-phosphate = pyridoxine 5'-phosphate + phosphate + 2 H2O + H(+) [RHEA:15265]
